Clusters of the STRING functional association network
Organism: Bradyrhizobium elkanii

Protein folding, and Protein catabolic process: htpG, KIU51991.1, KIU51836.1, KIU51421.1, KIU51255.1, hrcA, grpE, dnaK, dnaJ, clpP-2, hslU, hslV, dnaJ_3, clpB, groS_1, groEL, hslO, clpB-2, KIU46294.1, clpS, KIU46418.1, clpS-2, clpA, KIU44164.1, lon, KIU43545.1, lon_1, clpX, clpP, groS_3, groEL-2
Mixed, incl. Glutathione biosynthetic process, and Bacterial exopeptidase dimerisation domain: KIU51599.1, gshB, KIU50916.1, KIU50403.1, ggt, KIU48914.1, KIU46686.1, KIU46725.1, KIU46463.1, pepA, KIU45216.1, KIU45217.1, KIU45472.1, KIU45473.1, KIU45475.1, KIU44724.1, KIU44211.1, hup, KIU43556.1, KIU43557.1, ggt-2, KIU43591.1, KIU43232.1, KIU43298.1, KIU43455.1, KIU43456.1, KIU43461.1, KIU43462.1, KIU43464.1, KIU43465.1
Mixed, incl. Glutathione biosynthetic process, and ArgE/DapE/ACY1/CPG2/YscS, conserved site: KIU51599.1, gshB, KIU50916.1, KIU50403.1, ggt, KIU48914.1, KIU46686.1, KIU46725.1, KIU46463.1, pepA, KIU45472.1, KIU45473.1, KIU45475.1, KIU44724.1, KIU44211.1, ggt-2, KIU43591.1, KIU43232.1, KIU43298.1, KIU43455.1, KIU43456.1, KIU43461.1, KIU43462.1, KIU43464.1, KIU43465.1
Glutathione biosynthetic process, and Cytosol aminopeptidase family, catalytic domain: KIU51599.1, gshB, KIU50916.1, ggt, KIU48914.1, KIU46686.1, KIU46725.1, pepA, KIU45475.1, KIU44724.1, KIU44211.1
Gamma-glutamyltranspeptidase: KIU51599.1, KIU50916.1, ggt, KIU44724.1, KIU44211.1
Protein folding, and ATP-dependent peptidase activity: htpG, KIU51421.1, KIU51255.1, hrcA, grpE, dnaK, dnaJ, clpP-2, hslU, hslV, dnaJ_3, clpB, groS_1, groEL, clpB-2, KIU46294.1, KIU46418.1, KIU44164.1, lon, KIU43545.1, lon_1, clpX, clpP, groS_3, groEL-2
Mixed, incl. ArgE/DapE/ACY1/CPG2/YscS, conserved site, and Microcystin LR degradation protein MlrC, C-terminal: KIU50403.1, KIU46463.1, KIU45472.1, KIU45473.1, KIU43298.1, KIU43455.1, KIU43456.1, KIU43461.1, KIU43462.1, KIU43464.1, KIU43465.1
Carboxypeptidase, and Solute-binding protein family 5, conserved site: KIU50403.1, KIU45472.1, KIU45473.1, KIU43455.1, KIU43456.1
Protein folding, and HSP20-like chaperone: htpG, KIU51421.1, KIU51255.1, hrcA, grpE, dnaK, dnaJ, hslU, hslV, dnaJ_3, clpB, groS_1, groEL, clpB-2, KIU46418.1, KIU44164.1, lon, groS_3, groEL-2
Mixed, incl. ArgJ-like domain superfamily, and Helicase HerA, central domain: KIU45528.1, KIU45257.1, KIU44632.1, KIU44633.1, KIU44635.1, KIU43525.1
Mostly uncharacterized, incl. Spermidine synthase activity, and DNA integration: KIU53692.1, KIU53693.1, KIU53694.1, KIU52112.1, KIU51812.1, KIU51609.1, KIU50560.1, KIU49552.1, KIU48908.1, KIU48909.1, KIU48910.1, KIU48912.1, KIU48913.1, KIU48242.1, KIU48413.1, KIU48414.1, KIU48034.1, KIU48087.1, KIU48088.1, KIU48089.1, KIU47629.1, KIU47630.1, KIU47631.1, KIU47632.1, KIU47715.1, KIU43994.1, KIU42894.1
Mostly uncharacterized, incl. UbiE/COQ5 methyltransferase, and MacB-like periplasmic core domain: KIU52112.1, KIU51812.1, KIU50560.1, KIU48908.1, KIU48909.1, KIU48910.1, KIU48912.1, KIU48913.1, KIU48242.1, KIU48413.1, KIU48414.1, KIU47629.1, KIU47630.1, KIU47631.1, KIU47632.1, KIU47715.1, KIU43994.1, KIU42894.1
Mixed, incl. Carbohydrate:cation symporter activity, and Spermidine synthase activity: KIU51812.1, KIU48413.1, KIU48414.1, KIU47715.1, KIU43994.1
Protein folding chaperone, and HSP40/DnaJ peptide-binding: htpG, KIU51421.1, grpE, dnaK, dnaJ, hslU, hslV, groS_1, groEL, KIU46418.1, groS_3, groEL-2
Mixed, incl. UbiE/COQ5 methyltransferase, and MacB-like periplasmic core domain: KIU48908.1, KIU48909.1, KIU48910.1, KIU48912.1, KIU48913.1
Protein folding chaperone, and DnaJ domain, conserved site: htpG, dnaK, dnaJ, groS_1, groEL
Mixed, incl. Spermidine synthase activity, and DNA integration: KIU53692.1, KIU53693.1, KIU53694.1, KIU51609.1, KIU49552.1, KIU48034.1
Mixed, incl. Iron-sulfur cluster assembly, and Cysteine desulfurase activity: KIU54647.1, KIU50392.1, KIU50168.1, KIU50095.1, KIU50096.1, KIU50098.1, KIU50099.1, KIU49761.1, KIU48638.1, KIU48639.1, KIU47985.1, KIU47986.1, KIU47987.1, sufC, KIU47989.1, KIU48110.1, KIU47990.1, KIU47991.1, KIU47992.1, KIU48064.1, KIU47556.1, KIU47557.1, KIU47558.1, grxD, KIU47764.1, KIU47560.1, KIU47561.1, KIU47562.1, KIU47563.1, KIU47564.1, KIU47624.1, KIU47653.1, fdx, KIU46771.1, KIU46772.1, KIU45262.1, KIU42875.1, KIU43396.1
Mixed, incl. Iron-sulfur cluster assembly, and Cysteine desulfurase activity: KIU54647.1, KIU50392.1, KIU50168.1, KIU49761.1, KIU48638.1, KIU48639.1, KIU47985.1, KIU47986.1, KIU47987.1, sufC, KIU47989.1, KIU48110.1, KIU47990.1, KIU47991.1, KIU48064.1, KIU47556.1, KIU47557.1, KIU47558.1, grxD, KIU47764.1, KIU47560.1, KIU47561.1, KIU47562.1, KIU47563.1, KIU47564.1, KIU47624.1, KIU47653.1, fdx, KIU45262.1, KIU43396.1
Iron-sulfur cluster assembly, and Cysteine desulfurase activity: KIU54647.1, KIU50392.1, KIU47985.1, KIU47986.1, KIU47987.1, sufC, KIU47989.1, KIU48110.1, KIU47990.1, KIU47991.1, KIU48064.1, KIU47624.1, KIU47653.1, fdx, KIU45262.1, KIU43396.1
Iron-sulfur cluster assembly complex, and Cysteine desulfurase: KIU47986.1, sufC, KIU47989.1, KIU48110.1, KIU47990.1
Mixed, incl. FeS cluster biogenesis, and Cysteine desulfurase: KIU50392.1, KIU47985.1, KIU47991.1, KIU48064.1, fdx, KIU43396.1
Mixed, incl. BolA protein, and Beta-lactamase-related: KIU50168.1, KIU49761.1, KIU47556.1, KIU47557.1, KIU47558.1, grxD, KIU47764.1, KIU47560.1, KIU47561.1, KIU47562.1, KIU47563.1, KIU47564.1
Mixed, incl. BolA protein, and Glutaredoxin: KIU50168.1, KIU49761.1, grxD, KIU47562.1, KIU47563.1, KIU47564.1
Mixed, incl. DinB superfamily, and Nucleoside binding: KIU47556.1, KIU47557.1, KIU47558.1, KIU47764.1, KIU47560.1, KIU47561.1
Mixed, incl. DNA transport, and Lytic transglycosylase, superhelical U-shaped: KIU50095.1, KIU50096.1, KIU50098.1, KIU47992.1, KIU42875.1
Mixed, incl. Beta-lactamase, and tRNA threonylcarbamoyladenosine modification: KIU51406.1, KIU51413.1, KIU51482.1, KIU50887.1, KIU50569.1, KIU50661.1, KIU50664.1, KIU50665.1, KIU50666.1, KIU50687.1, KIU50387.1, KIU50393.1, tsaD, anmK, KIU48068.1, KIU47185.1, KIU47314.1, KIU47341.1, KIU47342.1, KIU47343.1, KIU47392.1, KIU47393.1, KIU47344.1, KIU46249.1, KIU46044.1, KIU45865.1, KIU46076.1, KIU44945.1, KIU44947.1
Beta-lactamase, and tRNA threonylcarbamoyladenosine modification: KIU51406.1, KIU51413.1, KIU51482.1, KIU50887.1, KIU50569.1, KIU50387.1, KIU50393.1, tsaD, anmK, KIU48068.1, KIU47185.1, KIU47314.1, KIU47341.1, KIU47342.1, KIU47343.1, KIU47392.1, KIU47393.1, KIU47344.1, KIU46249.1, KIU46044.1, KIU45865.1, KIU46076.1, KIU44945.1, KIU44947.1
Beta-lactamase, and tRNA threonylcarbamoyladenosine modification: KIU51406.1, KIU51413.1, KIU51482.1, KIU50887.1, KIU50569.1, KIU50387.1, KIU50393.1, tsaD, anmK, KIU48068.1, KIU47185.1, KIU47314.1, KIU46249.1, KIU46044.1, KIU45865.1, KIU46076.1, KIU44945.1, KIU44947.1
Beta-lactamase: KIU51413.1, KIU51482.1, KIU50569.1, KIU50387.1, KIU47185.1, KIU47314.1, KIU46249.1, KIU46044.1, KIU45865.1, KIU46076.1, KIU44945.1, KIU44947.1
Beta-lactamase: KIU51413.1, KIU51482.1, KIU50387.1, KIU47314.1, KIU46044.1, KIU45865.1
Protein folding chaperone, and DnaJ C terminal domain: KIU51421.1, grpE, KIU46418.1, groS_3, groEL-2
Beta-lactamase-related: KIU50569.1, KIU47185.1, KIU46249.1, KIU46076.1, KIU44945.1, KIU44947.1
tRNA threonylcarbamoyladenosine modification, and Hexosaminidase activity: KIU51406.1, KIU50887.1, KIU50393.1, tsaD, anmK, KIU48068.1
Mixed, incl. 6-aminohexanoate-dimer hydrolase activity, and Glutathione S-transferase, N-terminal domain: KIU47341.1, KIU47342.1, KIU47343.1, KIU47392.1, KIU47393.1, KIU47344.1
Mixed, incl. Transcriptional regulator PadR-like family, and 6-aminohexanoate-dimer hydrolase activity: KIU50661.1, KIU50664.1, KIU50665.1, KIU50666.1, KIU50687.1
Mostly uncharacterized, incl. Methyltransferase domain, and Alpha/beta hydrolase fold-1: KIU52244.1, KIU51404.1, KIU50566.1, KIU49796.1, KIU48648.1, KIU48649.1, KIU48650.1, KIU48651.1, KIU48739.1, KIU48652.1, KIU48653.1, KIU47159.1, KIU47365.1, KIU47193.1, KIU47194.1, KIU47197.1, KIU47238.1, KIU47239.1, KIU47240.1, KIU46036.1, KIU45791.1, KIU45792.1, KIU46037.1, KIU45793.1, KIU45802.1, KIU45803.1, KIU45860.1, KIU45861.1, KIU45862.1, KIU46051.1, KIU45863.1, KIU45864.1, KIU45877.1, KIU44869.1, KIU43918.1, KIU43919.1, KIU43920.1, KIU43921.1, KIU44126.1, KIU44128.1, KIU44314.1, KIU44315.1, KIU44129.1, KIU44153.1, KIU44217.1, KIU44236.1, KIU43000.1, KIU43061.1, KIU43567.1, KIU43588.1
Mostly uncharacterized, incl. Methyltransferase domain, and Alpha/beta hydrolase fold-1: KIU52244.1, KIU51404.1, KIU50566.1, KIU49796.1, KIU48648.1, KIU48649.1, KIU48650.1, KIU48651.1, KIU48739.1, KIU48652.1, KIU48653.1, KIU47159.1, KIU47365.1, KIU47193.1, KIU47194.1, KIU47197.1, KIU47238.1, KIU47239.1, KIU47240.1, KIU46036.1, KIU45791.1, KIU45792.1, KIU46037.1, KIU45793.1, KIU45802.1, KIU45803.1, KIU45860.1, KIU45861.1, KIU45862.1, KIU46051.1, KIU45863.1, KIU45864.1, KIU45877.1, KIU44869.1, KIU43918.1, KIU43919.1, KIU43920.1, KIU43921.1, KIU44153.1, KIU44217.1, KIU44236.1, KIU43000.1, KIU43061.1, KIU43567.1, KIU43588.1
Mostly uncharacterized, incl. Alpha/beta hydrolase fold-1, and Sphingolipid metabolism: KIU52244.1, KIU51404.1, KIU50566.1, KIU49796.1, KIU48648.1, KIU48649.1, KIU48650.1, KIU48651.1, KIU48739.1, KIU48652.1, KIU48653.1, KIU47365.1, KIU47193.1, KIU47194.1, KIU47197.1, KIU47238.1, KIU47239.1, KIU47240.1, KIU46036.1, KIU45791.1, KIU45792.1, KIU46037.1, KIU45793.1, KIU45802.1, KIU45803.1, KIU45860.1, KIU45861.1, KIU45877.1, KIU44869.1, KIU43918.1, KIU43919.1, KIU43920.1, KIU43921.1, KIU44153.1, KIU44217.1, KIU44236.1, KIU43000.1, KIU43061.1, KIU43567.1, KIU43588.1
Mostly uncharacterized, incl. Alpha/beta hydrolase fold-1, and Sphingolipid metabolism: KIU50566.1, KIU48648.1, KIU48649.1, KIU48650.1, KIU48651.1, KIU48739.1, KIU48652.1, KIU48653.1, KIU47365.1, KIU47193.1, KIU47194.1, KIU47197.1, KIU46036.1, KIU45791.1, KIU45792.1, KIU46037.1, KIU45793.1, KIU45802.1, KIU45803.1, KIU45860.1, KIU45861.1, KIU45877.1, KIU44869.1, KIU43918.1, KIU43919.1, KIU43920.1, KIU43921.1, KIU44153.1, KIU44217.1, KIU44236.1, KIU43000.1
